Organism: Fusarium sporotrichioides. Proteins placed by automatic annotation (unreviewed entries).

Member: pyruvate, water dikinase (EC 2.7.9.2). Genes: FSPOR_1675 (A0A395SNF8)
  pyruvate + ATP + H2O = phosphoenolpyruvate + AMP + phosphate + 2 H(+) [RHEA:11364]
Member: triose-phosphate isomerase (EC 5.3.1.1). Genes: FSPOR_705 (A0A395STU3)
  D-glyceraldehyde 3-phosphate = dihydroxyacetone phosphate [RHEA:18585]
Member: phosphoenolpyruvate carboxykinase (ATP) (EC 4.1.1.49). Genes: FSPOR_4391 (A0A395SBY8)
  oxaloacetate + ATP = phosphoenolpyruvate + ADP + CO2 [RHEA:18617]
Member: pyruvate carboxylase (EC 6.4.1.1). Genes: FSPOR_9620 (A0A395RP78)
  hydrogencarbonate + pyruvate + ATP = oxaloacetate + ADP + phosphate + H(+) [RHEA:20844]

Pathway: gluconeogenesis (carbohydrate biosynthesis) in Fusarium sporotrichioides.
